Organism: Acromyrmex heyeri. Proteins placed by automatic annotation (unreviewed entries).

Sub-pathway: isocitrate from oxaloacetate
Step 1 of 2: citrate synthase (unknown stereospecificity) (EC 2.3.3.16); citrate (Si)-synthase (EC 2.3.3.1). Genes: G6Z77_0002106 (A0A836K365)
  oxaloacetate + acetyl-CoA + H2O = citrate + CoA + H(+) [RHEA:16845]
Step 2 of 2: aconitate hydratase (EC 4.2.1.3). Genes: Aco2 (G6Z77_0015110, A0A836FGR8)
  citrate = D-threo-isocitrate [RHEA:10336]

Sub-pathway: succinate from succinyl-CoA (ligase route)
Step 1 of 1: succinate--CoA ligase (GDP-forming) (EC 6.2.1.4). Genes: Sucg1 (G6Z77_0004899, A0A836F3J6), Sucla2_1 (G6Z77_0013944, A0A836FDE0), Sucla2_0 (G6Z77_0013943, A0A836FTL7)
  GTP + succinate + CoA = succinyl-CoA + GDP + phosphate [RHEA:22120]

Sub-pathway: fumarate from succinate (eukaryal route)
Step 1 of 1: succinate dehydrogenase (EC 1.3.5.1). Genes: Sdha_0 (G6Z77_0006441, A0A836F1I3), Sdha_1 (G6Z77_0006442, A0A836FGM4), Sdhb_1 (G6Z77_0012592, A0A836FNH5), Sdhb_0 (G6Z77_0003454, A0A836FWE2)
  a quinone + succinate = fumarate + a quinol [RHEA:40523]

Not placed at a step:
Other members. Genes: Fh_0 (G6Z77_0007883, A0A836JR79)

Pathway: tricarboxylic acid cycle (carbohydrate metabolism) in Acromyrmex heyeri.
